A KEGG organism pathway
Organism: Cognaticolwellia beringensis (Prokaryotes > Bacteria > other Gammaproteobacteria > Cognaticolwellia)
The steps and any description are KEGG's general ones. This genome's genes are matched to them by orthology.

Interactions and regulation (reference wiring, genes placed by orthology)
  Key: -> activation, -| inhibition, => induced expression, =| repressed expression, --- binding, -+- dissociation, ..> indirect effect, -/- lost interaction, ... state change.
  Orthophosphate is linked to the complex of pstB + pstA + B5D82_12455 [pstC] + B5D82_12425 [pstS] (relation type not given)
  Sodium cation is linked to the complex of B5D82_00925 [natA] + B5D82_00930 [natB] (relation type not given)
  Spermidine/Putrescine is linked to B5D82_02560 [potD] (relation type not given)
  Fe3+ is linked to the complex of B5D82_00345 [afuC] + B5D82_00340 [afuB] + B5D82_00335 [afuA] (relation type not given)
  Molybdate is linked to the complex of B5D82_04275 [modF] + modC + modB + modA (relation type not given)
  Lipoprotein is linked to the complex of lolD + B5D82_14530 [lolC_E_F]/B5D82_14540 [lolC_E_F] (relation type not given)
  Lipopolysaccharide is linked to the complex of lptB + B5D82_00755 [lptG] + lptF (relation type not given)
  Heme is linked to the complex of B5D82_00715 [ccmA] + ccmB + B5D82_00705 [ccmC] (relation type not given)
  Maltose/Maltodextrin is linked to B5D82_05575 [malK] (relation type not given)
  Galactose oligosaccharide/Cyclomaltodextrin/Maltodextrin is linked to B5D82_05575 [malK] (relation type not given)
  L-Valine/L-Leucine/L-Isoleucine is linked to B5D82_03005 [livK] (relation type not given)
  Mannitol/D-Sorbitol is linked to the complex of B5D82_05575 [malK] + B5D82_05580 [smoG] + B5D82_05585 [smoF] + B5D82_05590 [smoE] (relation type not given)
  alpha,alpha-Trehalose/Maltose is linked to B5D82_05575 [malK] (relation type not given)
  Phospholipid is linked to the complex of B5D82_06570 [mlaF] + B5D82_06565 [mlaE] + B5D82_19040 [mlaC]/B5D82_06555 [mlaC]/B5D82_02505 [mlaC] + mlaD + B5D82_06550 [mlaB] (relation type not given)
  Vitamin B12 is linked to B5D82_14500 [btuF] (relation type not given)

Genes
  modA (B5D82_11720): molybdate ABC transporter substrate-binding protein [K02020]
  modB (B5D82_11715): molybdate ABC transporter permease subunit [K02018]
  modC (B5D82_11710): molybdenum ABC transporter ATP-binding protein [K02017; EC 7.3.2.5]
  B5D82_04275: molybdenum ABC transporter ATP-binding protein [K05776]
  B5D82_00335: iron ABC transporter substrate-binding protein [K02012]
  B5D82_00340: iron ABC transporter permease [K02011]
  B5D82_00345: ABC transporter ATP-binding protein [K02010; EC 7.2.2.7]
  B5D82_02560: hypothetical protein [K11069]
  B5D82_05575: ABC transporter ATP-binding protein [K10111; EC 7.5.2.-]
  B5D82_05590: sugar ABC transporter substrate-binding protein [K10227]
  B5D82_05585: sugar ABC transporter permease [K10228]
  B5D82_05580: carbohydrate ABC transporter permease [K10229]
  B5D82_19040: hypothetical protein [K07323]
  B5D82_06555: toluene tolerance protein [K07323]
  B5D82_02505: toluene tolerance protein [K07323]
  mlaD (B5D82_06560): outer membrane lipid asymmetry maintenance protein MlaD [K02067]
  B5D82_06565: ABC transporter permease [K02066]
  B5D82_06550: STAS domain-containing protein [K07122]
  B5D82_06570: phospholipid ABC transporter ATP-binding protein MlaF [K02065]
  B5D82_12425: phosphate-binding protein [K02040]
  B5D82_12455: phosphate ABC transporter permease [K02037]
  pstA (B5D82_12460): phosphate ABC transporter, permease protein PstA [K02038]
  pstB (B5D82_12465): phosphate ABC transporter ATP-binding protein [K02036; EC 7.3.2.1]
  B5D82_03005: hypothetical protein [K01999]
  B5D82_03105: ABC transporter substrate-binding protein [K19226]
  B5D82_03100: peptide ABC transporter permease [K19227]
  B5D82_03095: peptide ABC transporter permease [K19228]
  B5D82_03090: peptide ABC transporter ATP-binding protein [K19229]
  B5D82_03085: peptide ABC transporter ATP-binding protein [K19230]
  B5D82_14500: cobalamin-binding protein [K06858]
  B5D82_00930: ABC transporter permease [K09696]
  B5D82_00925: ABC transporter [K09697; EC 7.2.2.4]
  B5D82_14530: lipoprotein-releasing system transmembrane subunit LolC [K09808]
  B5D82_14540: lipoprotein-releasing system transmembrane subunit LolC [K09808]
  lolD (B5D82_14535): lipoprotein-releasing system ATP-binding protein LolD [K09810; EC 7.6.2.-]
  ccmD (B5D82_00700): heme exporter protein CcmD [K02196]
  B5D82_00705: heme ABC transporter permease [K02195]
  ccmB (B5D82_00710): heme exporter protein CcmB [K02194]
  B5D82_00715: heme ABC exporter ATP-binding protein CcmA [K02193; EC 7.6.2.5]
  lptF (B5D82_00750): LPS export ABC transporter permease LptF [K07091]
  B5D82_00755: lipopolysaccharide ABC transporter permease LptG [K11720]
  lptB (B5D82_06600): LPS export ABC transporter ATP-binding protein [K06861; EC 7.5.2.5]
  B5D82_06850: hypothetical protein [K19341]
  B5D82_06855: ABC transporter ATP-binding protein [K19340]
  B5D82_08475: cell division protein FtsX [K09811]
  ftsE (B5D82_08470): cell division ATP-binding protein FtsE [K09812]
  msbA (B5D82_14555): lipid A export permease/ATP-binding protein MsbA [K11085; EC 7.5.2.6]
  B5D82_01335: ABC transporter ATP-binding protein [K13409]
  B5D82_04965: ABC transporter ATP-binding protein/permease [K24821]

The pathway described above: ABC transporters - Cognaticolwellia beringensis
KEGG pathway cber02010
Class: Environmental Information Processing > Membrane transport
